Organism: Sorangium cellulosum So ce56, genome GCF_000067165.1 (Myxococcota); 3 of 37 orthologous groups of one pathway present.

- MltE, Lytic murein transglycosylase or regulatory protein (may contain LysM/invasin domain), includes type III secretion system proteins IagB/IpgF/YsaH (COG0741): SCE_RS04930 (WP_012233579.1, 865 aa), SCE_RS12545 (WP_231864809.1, 234 aa), SCE_RS19750 (WP_044965295.1, 912 aa), SCE_RS25605 (WP_231864243.1, 628 aa), SCE_RS31620 (WP_012238776.1, 773 aa)
- YopM, Type III secretion system effector YopM, contains leucine-rich repeats (COG4886): SCE_RS12995 (WP_157906646.1, 412 aa), SCE_RS33525 (WP_012239154.1, 261 aa), SCE_RS55685 (WP_157907392.1, 225 aa)
- YscB, Type III secretion system pore protein YscB, YscB/CesT family (COG6020): SCE_RS19425 (WP_044965268.1, 138 aa)
Not found in this genome: FlgN (COG3418), LcrH (COG6021), LcrQ (COG6030), SctA (COG6009), SctB (COG6010), SctD (COG6011), SctE (COG5613), SctF (COG6012), SctG (COG3126), SctI (COG6013), SctJ (COG4669), SctK (COG6014), SctL (COG1317), SctN (COG1157), SctO (COG6015), SctP (COG6016), SctQ (COG1886), SctR (COG4790), SctS (COG4794), SctT (COG4791), SctU (COG4792), SctV (COG4789), SctW (COG6017), SycN (COG6023), TyeA (COG6024), YlqH (COG2257), YopE (COG6025), YopH (COG5599), YopP (COG6026), YopR (COG6028), YopT (COG6029), YscE (COG6019), YscG (COG6018), YscX (COG6022)

Pathway or system: Type III secretion system.
